Adenosylcobalamin biosynthesis in Flavobacterium limnosediminis JC2902

Class: Cofactor biosynthesis. Proteins placed by automatic annotation (unreviewed entries).

Sub-pathway: adenosylcobalamin from cob(II)yrinate a,c-diamide
Step 2 of 7: corrinoid adenosyltransferase (EC 2.5.1.17). Genes: FLJC2902T_27990 (V6SJ88)
  2 cob(II)alamin + reduced [electron-transfer flavoprotein] + 2 ATP = 2 adenosylcob(III)alamin + 2 triphosphate + oxidized [electron-transfer flavoprotein] + 3 H(+) [RHEA:28671]
  2 cob(II)yrinate a,c diamide + reduced [electron-transfer flavoprotein] + 2 ATP = 2 adenosylcob(III)yrinate a,c-diamide + 2 triphosphate + oxidized [electron-transfer flavoprotein] + 3 H(+) [RHEA:11528]
Step 5 of 7: adenosylcobinamide-phosphate guanylyltransferase (EC 2.7.7.62); adenosylcobinamide kinase (EC 2.7.1.156). Genes: FLJC2902T_23660 (V6SRH2)
  adenosylcob(III)inamide phosphate + GTP + H(+) = adenosylcob(III)inamide-GDP + diphosphate [RHEA:22712]
  adenosylcob(III)inamide + ATP = adenosylcob(III)inamide phosphate + ADP + H(+) [RHEA:15769]
  adenosylcob(III)inamide + GTP = adenosylcob(III)inamide phosphate + GDP + H(+) [RHEA:15765]
Step 7 of 7: adenosylcobinamide-GDP ribazoletransferase (EC 2.7.8.26). Genes: cobS (FLJC2902T_23680, V6SL80)
  alpha-ribazole + adenosylcob(III)inamide-GDP = adenosylcob(III)alamin + GMP + H(+) [RHEA:16049]
  alpha-ribazole 5'-phosphate + adenosylcob(III)inamide-GDP = adenosylcob(III)alamin 5'-phosphate + GMP + H(+) [RHEA:23560]
